Samsn1
Organism: Rattus norvegicus (translated from human by orthology)
Evidence: text mining, prediction, high-throughput screens or automatic expansion of pathway diagrams; not curated as such by hand
Identifier: A0A0G2K960

Text-mined or predicted regulation:
- Transcription factors without a cited paper, each regulates transcription of Samsn1: A0A8I5ZMQ8, A6ILF7, A6IXY6, A6JIQ4, A6K2T4, A6K7B1, A6KID6, Bcl11a, Cebpb, E2f6, Ep300, Esrra, Fosl2, Foxa1, Gtf2f1, Hnf4a, Hnf4g, Jun, Jund, Maff, Max, Myc, Rad21, Rxra, Smc3, Sp1, Tcf12, Tfap2a, Tfap2c [ENCODE-distal]; A6HIJ2, Adnp, Lyl1, Mef2a, Meis2, Nfatc1, Nr4a1, Pknox1, Rbpj, Sox6, Stat5b, Tcf7, Terf1, Terf2, Zfp644 [ReMap, DoRothEA confidence D]; Batf, Ikzf1, Runx3 [ARACNe-GTEx, ReMap, DoRothEA confidence C]; Egr1, Tal1 [PAZAR, DoRothEA confidence D]; Ets1 [ARACNe-GTEx, PAZAR, DoRothEA confidence D]; Fos [ENCODE-distal, PAZAR, DoRothEA confidence D]; Foxj2 [HOCOMOCO, ReMap, DoRothEA confidence C]; Gata2 [ENCODE-proximal, PAZAR, DoRothEA confidence D]; Spi1 [ARACNe-GTEx, HOCOMOCO, PAZAR, DoRothEA confidence B]